glyoxylate cycle

Organism: Setaria italica
Source: SetariaCyc table of 20230103 (computationally predicted pathway/genome database)

Reactions in order:
1. acetyl-CoA + H2O + oxaloacetate => citrate + coenzyme A + H+ (EC 2.3.3.3, 2.3.3.16, 2.3.3.1; CITSYN-RXN)
   enzyme: citrate synthase, encoded by Seita.1G051300, Seita.1G026100, Seita.2G316800, Seita.2G317700
   follows step 6
2. citrate <=> cis-aconitate + H2O (EC 4.2.1.3; ACONITATEDEHYDR-RXN)
   enzyme: citrate hydro-lyase (cis-aconitate-forming), encoded by Seita.9G547900, Seita.6G036900, Seita.2G330800
3. cis-aconitate + H2O <=> D-threo-isocitrate (EC 4.2.1.3; ACONITATEHYDR-RXN)
   enzyme: cis-aconitate hydratase, encoded by Seita.9G547900, Seita.6G036900, Seita.2G330800
4. D-threo-isocitrate => glyoxylate + succinate (EC 4.1.3.1; ISOCIT-CLEAV-RXN)
   enzyme: isocitrate lyase, encoded by Seita.2G337700
5. acetyl-CoA + H2O + glyoxylate => H+ + (S)-malate + coenzyme A (EC 2.3.3.9; MALSYN-RXN)
   enzyme: malate synthase A, encoded by Seita.7G144600
6. (S)-malate + NAD+ <=> oxaloacetate + NADH + H+ (EC 1.1.1.37; MALATE-DEH-RXN)
   enzyme: malate dehydrogenase, encoded by Seita.5G245200, Seita.9G222200, Seita.9G073100, Seita.6G159300, Seita.7G189800, Seita.3G137700, Seita.3G276100, Seita.3G401800, Seita.2G401000, Seita.2G322000

Genes (19): Seita.1G051300, Seita.1G026100, Seita.2G316800, Seita.2G317700, Seita.9G547900, Seita.6G036900, Seita.2G330800, Seita.2G337700, Seita.7G144600, Seita.5G245200, Seita.9G222200, Seita.9G073100, Seita.6G159300, Seita.7G189800, Seita.3G137700, Seita.3G276100, Seita.3G401800, Seita.2G401000, Seita.2G322000

Identifier: GLYOXYLATE-BYPASS
Synonyms: glyoxylate bypass; glyoxylate shunt
Pathway class: Generation of Precursor Metabolites and Energy
Linked pathways: acetyl-CoA -> pyruvate decarboxylation to acetyl CoA; succinate -> Biosynthesis
Evidence in the reference record: experimental

Summary (from the reference record of this pathway):
General Information: The glyoxylate cycle is involved primarily in the conversion of lipids into carbohydrates, which occurs in germinating oil seeds (for an overview, see superpathway of glyoxylate cycle and fatty acid degradation). This pathway is essentially a modified version of the TCA cycle (see TCA cycle II (plants and fungi)) that bypasses those steps in the cycle that lead to a loss of CO2. This pathway uses a two-step bypass (compared to the TCA cycle), which converts D-isocitrate to form succinate and (S)-malate via the formation of glyoxylate. The two enzymes responsible for this bypass are isocitrate lyase (EC 4.1.3.1) and malate synthase (EC 2.3.3.9).
